Organism: Populus alba x Populus glandulosa

Receptors in cell-cell communication lists:
1. Pag.A06G000913.1.v3.1: listed by PlantPhoneDB; from orthologs
2. Pag.A06G000914.1.v3.1: listed by PlantPhoneDB; from orthologs

Ligand: Pag.B09G000777.1.v3.1